# Phytohormone action > signalling peptides > CRP (cysteine-rich-peptide) category > STIG1-peptide activity > STIG1/GRI-precursor polypeptide

Organism: Carpinus fangiana
Source: MapMan bin assignment (PLAZA 5.0)

Genes assigned to this bin (8):
Cfa020578, Cfa000182, Cfa012978, Cfa000183, Cfa020295, Cfa000180, Cfa020576, Cfa000181

Identifier: 11.10.2.2.1
Parent bin: Phytohormone action > signalling peptides > CRP (cysteine-rich-peptide) category > STIG1-peptide activity
